A KEGG organism pathway
Organism: Aminipila butyrica (Prokaryotes > Bacteria > Clostridia > Aminipila)
Genes are placed on KEGG's reference pathway by orthology. The organism may not use every step.

Genes:
  Ami103574_09510: AMP-binding protein [K01897; EC 6.2.1.3]
  Ami103574_14470: long-chain fatty acid--CoA ligase [K01897; EC 6.2.1.3]
  Ami103574_14475: AMP-binding protein [K01897; EC 6.2.1.3]
  nudC (Ami103574_14845): NAD(+) diphosphatase [K03426; EC 3.6.1.22]
  Ami103574_09170: catalase [K03781; EC 1.11.1.6]
  Ami103574_12790: hypothetical protein [K04565; EC 1.15.1.1]
  Ami103574_07000: superoxide dismutase [K04564; EC 1.15.1.1]

This pathway is Peroxisome - Aminipila butyrica.
KEGG pathway abut04146
Class: Cellular Processes > Transport and catabolism

Peroxisomes are essential organelles that play a key role in redox signalling and lipid homeostasis. They contribute to many crucial metabolic processes such as fatty acid oxidation, biosynthesis of ether lipids and free radical detoxification. The biogenesis of peroxisomes starts with the early peroxins PEX3, PEX16 and PEX19 and proceeds via several steps. The import of membrane proteins into peroxisomes needs PEX19 for recognition, targeting and insertion via docking at PEX3. Matrix proteins in the cytosol are recognized by peroxisomal targeting signals (PTS) and transported to the docking complex at the peroxisomal membrane. Peroxisomes' deficiencies lead to severe and often fatal inherited peroxisomal disorders (PD). PDs are usually classified in two groups. The first group is disorders of peroxisome biogenesis which include Zellweger syndrome, and the second group is single peroxisomal enzyme deficiencies.
